Organism: Homo sapiens

Components:
- F10 (Coagulation factor X, UniProt P00742)
- SFTPC (Surfactant protein C, UniProt P11686)
- PTGS1 (Prostaglandin G/H synthase 1, UniProt P23219)
- DDR1 (Epithelial discoidin domain-containing receptor 1, UniProt Q08345)
- ADGRA3 (Adhesion G protein-coupled receptor A3, UniProt Q8IWK6)
- B3GNT4 (N-acetyllactosaminide beta-1,3-N-acetylglucosaminyltransferase 4, UniProt Q9C0J1)
- PLXND1 (Plexin-D1, UniProt Q9Y4D7)

hu.MAP: huMAP3_02701.1
Evidence: machine learning method evidence used in automatic assertion (ECO:0008004)

Complex: Predicted complex ADGRA3-B3GNT4-DDR1-F10 and others
Complex Portal accession: CPX-15458